LPS lipid A biosynthesis in Planococcus koreensis

Class: Bacterial outer membrane biogenesis. Proteins placed by automatic annotation (unreviewed entries).

Member: UDP-N-acetylglucosamine diphosphorylase (EC 2.7.7.23); glucosamine-1-phosphate N-acetyltransferase (EC 2.3.1.157). Genes: glmU (HNQ44_003382, A0A7W8CX84)
  N-acetyl-alpha-D-glucosamine 1-phosphate + UTP + H(+) = UDP-N-acetyl-alpha-D-glucosamine + diphosphate [RHEA:13509]
  alpha-D-glucosamine 1-phosphate + acetyl-CoA = N-acetyl-alpha-D-glucosamine 1-phosphate + CoA + H(+) [RHEA:13725]
